UMP biosynthesis via de novo pathway in Oleiphilus messinensis

Class: Pyrimidine metabolism. Proteins placed by automatic annotation (unreviewed entries).

Sub-pathway: (S)-dihydroorotate from bicarbonate
Step 1 of 3: carbamoyl-phosphate synthase (glutamine-hydrolyzing) (EC 6.3.5.5); glutaminase (EC 3.5.1.2). Genes: carA (OLMES_1487, A0A1Y0I835)
  hydrogencarbonate + L-glutamine + 2 ATP + H2O = carbamoyl phosphate + L-glutamate + 2 ADP + phosphate + 2 H(+) [RHEA:18633]
  L-glutamine + H2O = L-glutamate + NH4(+) [RHEA:15889]
Step 1 of 3: carbamoyl-phosphate synthase (glutamine-hydrolyzing) (EC 6.3.5.5); carbamoyl-phosphate synthase (ammonia) (EC 6.3.4.16). Genes: carB (OLMES_1488, A0A1Y0I7Z7)
  hydrogencarbonate + L-glutamine + 2 ATP + H2O = carbamoyl phosphate + L-glutamate + 2 ADP + phosphate + 2 H(+) [RHEA:18633]
  hydrogencarbonate + NH4(+) + 2 ATP = carbamoyl phosphate + 2 ADP + phosphate + 2 H(+) [RHEA:18029]
Step 2 of 3: aspartate carbamoyltransferase (EC 2.1.3.2). Genes: pyrB (OLMES_0323, A0A1Y0I2J1)
  carbamoyl phosphate + L-aspartate = N-carbamoyl-L-aspartate + phosphate + H(+) [RHEA:20013]
Step 3 of 3: dihydroorotase (EC 3.5.2.3). Genes: pyrC (OLMES_3483, A0A1Y0IAI6)
  (S)-dihydroorotate + H2O = N-carbamoyl-L-aspartate + H(+) [RHEA:24296]

Sub-pathway: orotate from (S)-dihydroorotate (quinone route)
Step 1 of 1: dihydroorotate dehydrogenase (quinone) (EC 1.3.5.2). Genes: pyrD (OLMES_3462, A0A1Y0IAG9)
  (S)-dihydroorotate + a quinone = orotate + a quinol [RHEA:30187]

Sub-pathway: UMP from orotate
Step 1 of 2: orotate phosphoribosyltransferase (EC 2.4.2.10). Genes: pyrE (OLMES_1353, A0A1Y0I4U3)
  orotidine 5'-phosphate + diphosphate = orotate + 5-phospho-alpha-D-ribose 1-diphosphate [RHEA:10380]
Step 2 of 2: orotidine-5'-phosphate decarboxylase (EC 4.1.1.23). Genes: pyrF (OLMES_3467, A0A1Y0IAF0)
  orotidine 5'-phosphate + H(+) = UMP + CO2 [RHEA:11596]
